Organism: Rhizobium metallidurans. Proteins placed by automatic annotation (unreviewed entries).

Member: lipid IVA 3-deoxy-D-manno-octulosonic acid transferase (EC 2.4.99.12). Genes: GGQ67_004104 (A0A7W6GCS1)
  lipid IVA (E. coli) + CMP-3-deoxy-beta-D-manno-octulosonate = alpha-Kdo-(2->6)-lipid IVA (E. coli) + CMP + H(+) [RHEA:28066]

Pathway: LPS core biosynthesis (bacterial outer membrane biogenesis) in Rhizobium metallidurans.
